Glycine cleavage in Streptobacillus moniliformis DSM 12112

Genome GCF_000024565.1 (Fusobacteriota); 1 of 5 orthologous groups present.

- Lpd, Dihydrolipoyl dehydrogenase (COG1249; EC 1.8.1.4): SMON_RS02260 (WP_012858479.1, 450 aa), SMON_RS06195 (WP_012859217.1, 567 aa)
Not found in this genome: GcvP1 (COG0403), GcvP2 (COG1003), GcvT (COG0404), GcvH (COG0509)
